One subsystem of Paraburkholderia_fungorum_MAG_04__testmultiplegenomes_RAST_fbamodel_SEED_model (TheMEMOLab/SalmonMicrobialGenomeAtlas_SMGA), a genome-scale metabolic model of Paraburkholderia fungorum: 11 reactions and 17 genes.
The model file names no subsystems; reactions are grouped by the subsystem or pathway that their identifiers have in BiGG, VMH, KEGG or MetaCyc, so a group may be only a fragment of its pathway.

reaction | equation | compartment | EC | gene rule | PMID
2 3 Dihydroxy 3 methylpentanoate NADP plus oxidoreductase isomerizing | NADP + 2,3-Dihydroxy-3-methylvalerate <-> NADPH + H+ + (R)-3-Hydroxy-3-methyl-2-oxopentanoate | cytosol_0 | 1.1.1.86 | Paraburkholderia_fungorum_MAG_04__testmultiplegenomes.RAST.CDS.2852 | -
L-Valine:pyruvate aminotransferase | Pyruvate + L-Valine <-> L-Alanine + 3-Methyl-2-oxobutanoate | cytosol_0 | 2.6.1.66 | Paraburkholderia_fungorum_MAG_04__testmultiplegenomes.RAST.CDS.8872 | -
acetyl CoA 3 methyl 2 oxobutanoate C acetyltransferase thioester hydrolysing carboxymethyl forming | H2O + Acetyl-CoA + 3-Methyl-2-oxobutanoate -> CoA + H+ + 2-Isopropylmalate | cytosol_0 | 2.3.3.13, 4.1.3.12 | Paraburkholderia_fungorum_MAG_04__testmultiplegenomes.RAST.CDS.2849 or Paraburkholderia_fungorum_MAG_04__testmultiplegenomes.RAST.CDS.2361 or Paraburkholderia_fungorum_MAG_04__testmultiplegenomes.RAST.CDS.6327 | -
2-Isopropylmalate hydro-lyase | 2-Isopropylmalate <-> H2O + 2-Isopropylmaleate | cytosol_0 | 4.2.1.33 | (Paraburkholderia_fungorum_MAG_04__testmultiplegenomes.RAST.CDS.9080 or Paraburkholderia_fungorum_MAG_04__testmultiplegenomes.RAST.CDS.4528) or ((Paraburkholderia_fungorum_MAG_04__testmultiplegenomes.RAST.CDS.9080 or Paraburkholderia_fungorum_MAG_04__testmultiplegenomes.RAST.CDS.4528) and (Paraburkholderia_fungorum_MAG_04__testmultiplegenomes.RAST.CDS.6233 or Paraburkholderia_fungorum_MAG_04__testmultiplegenomes.RAST.CDS.4529 or Paraburkholderia_fungorum_MAG_04__testmultiplegenomes.RAST.CDS.9078)) or (Paraburkholderia_fungorum_MAG_04__testmultiplegenomes.RAST.CDS.4529 or Paraburkholderia_fungorum_MAG_04__testmultiplegenomes.RAST.CDS.9078 or Paraburkholderia_fungorum_MAG_04__testmultiplegenomes.RAST.CDS.6233) | -
3-Isopropylmalate hydro-lyase | 3-Isopropylmalate <-> H2O + 2-Isopropylmaleate | cytosol_0 | 4.2.1.33 | (Paraburkholderia_fungorum_MAG_04__testmultiplegenomes.RAST.CDS.4528 or Paraburkholderia_fungorum_MAG_04__testmultiplegenomes.RAST.CDS.9080) or ((Paraburkholderia_fungorum_MAG_04__testmultiplegenomes.RAST.CDS.9078 or Paraburkholderia_fungorum_MAG_04__testmultiplegenomes.RAST.CDS.4529 or Paraburkholderia_fungorum_MAG_04__testmultiplegenomes.RAST.CDS.6233) and (Paraburkholderia_fungorum_MAG_04__testmultiplegenomes.RAST.CDS.9080 or Paraburkholderia_fungorum_MAG_04__testmultiplegenomes.RAST.CDS.4528)) or (Paraburkholderia_fungorum_MAG_04__testmultiplegenomes.RAST.CDS.6233 or Paraburkholderia_fungorum_MAG_04__testmultiplegenomes.RAST.CDS.9078 or Paraburkholderia_fungorum_MAG_04__testmultiplegenomes.RAST.CDS.4529) | -
3-Isopropylmalate:NAD+ oxidoreductase | NAD + 3-Isopropylmalate <-> NADH + H+ + 2-isopropyl-3-oxosuccinate | cytosol_0 | 1.1.1.85 | Paraburkholderia_fungorum_MAG_04__testmultiplegenomes.RAST.CDS.9081 | -
2-Oxo-4-methyl-3-carboxypentanoate decarboxylation | H+ + 2-isopropyl-3-oxosuccinate -> CO2 + 4MOP | cytosol_0 | - | unknown gene | -
2 3 Dihydroxy 3 methylpentanoate hydro lyase | 2,3-Dihydroxy-3-methylvalerate -> H2O + 3MOP | cytosol_0 | 4.2.1.9 | Paraburkholderia_fungorum_MAG_04__testmultiplegenomes.RAST.CDS.7469 or Paraburkholderia_fungorum_MAG_04__testmultiplegenomes.RAST.CDS.4507 or Paraburkholderia_fungorum_MAG_04__testmultiplegenomes.RAST.CDS.8891 or Paraburkholderia_fungorum_MAG_04__testmultiplegenomes.RAST.CDS.2874 | -
2R 3S 3 methylmalate NAD plus oxidoreductase | NADH + CO2 + 2-Oxobutyrate <-> NAD + D-erythro-3-Methylmalate | cytosol_0 | 1.1.1.85 | Paraburkholderia_fungorum_MAG_04__testmultiplegenomes.RAST.CDS.9081 | -
2 3 Dihydroxy 3 methylbutanoate NADP plus oxidoreductase isomerizing | NADP + 2,3-Dihydroxy-isovalerate <-> NADPH + H+ + 2-Oxo-3-hydroxyisovalerate | cytosol_0 | 1.1.1.86 | Paraburkholderia_fungorum_MAG_04__testmultiplegenomes.RAST.CDS.2852 | -
pyruvate 2 oxobutanoate acetaldehydetransferase decarboxylating | Pyruvate + H+ + 2-Oxobutyrate -> CO2 + 2-Aceto-2-hydroxybutanoate | cytosol_0 | 2.2.1.6 | Paraburkholderia_fungorum_MAG_04__testmultiplegenomes.RAST.CDS.2854 or Paraburkholderia_fungorum_MAG_04__testmultiplegenomes.RAST.CDS.2853 | -

Genes: Paraburkholderia_fungorum_MAG_04__testmultiplegenomes.RAST.CDS.2849, Paraburkholderia_fungorum_MAG_04__testmultiplegenomes.RAST.CDS.2361, Paraburkholderia_fungorum_MAG_04__testmultiplegenomes.RAST.CDS.6327, Paraburkholderia_fungorum_MAG_04__testmultiplegenomes.RAST.CDS.2852, Paraburkholderia_fungorum_MAG_04__testmultiplegenomes.RAST.CDS.8872, Paraburkholderia_fungorum_MAG_04__testmultiplegenomes.RAST.CDS.4528, Paraburkholderia_fungorum_MAG_04__testmultiplegenomes.RAST.CDS.9080, Paraburkholderia_fungorum_MAG_04__testmultiplegenomes.RAST.CDS.9078, Paraburkholderia_fungorum_MAG_04__testmultiplegenomes.RAST.CDS.4529, Paraburkholderia_fungorum_MAG_04__testmultiplegenomes.RAST.CDS.6233, Paraburkholderia_fungorum_MAG_04__testmultiplegenomes.RAST.CDS.9081, Paraburkholderia_fungorum_MAG_04__testmultiplegenomes.RAST.CDS.7469, Paraburkholderia_fungorum_MAG_04__testmultiplegenomes.RAST.CDS.4507, Paraburkholderia_fungorum_MAG_04__testmultiplegenomes.RAST.CDS.8891, Paraburkholderia_fungorum_MAG_04__testmultiplegenomes.RAST.CDS.2874, Paraburkholderia_fungorum_MAG_04__testmultiplegenomes.RAST.CDS.2854, Paraburkholderia_fungorum_MAG_04__testmultiplegenomes.RAST.CDS.2853

Subsystem: Valine, leucine and isoleucine biosynthesis